MapMan bin: Cell cycle organisation > organellar DNA replication > single-stranded DNA (ssDNA) maintenance
Species: Ananas comosus
Database: MapMan bin assignment (PLAZA 5.0)
Identifier: 13.5.5
Parent bin: Cell cycle organisation > organellar DNA replication
Child terms with annotated genes: Cell cycle organisation > organellar DNA replication > single-stranded DNA (ssDNA) maintenance > ssDNA-binding protein (SSB) (2); Cell cycle organisation > organellar DNA replication > single-stranded DNA (ssDNA) maintenance > ssDNA-binding protein (OSB) (3)

Cell cycle organisation > organellar DNA replication > single-stranded DNA (ssDNA) maintenance > ssDNA-binding protein (SSB) (2):
Aco002168, LOC109716935

Cell cycle organisation > organellar DNA replication > single-stranded DNA (ssDNA) maintenance > ssDNA-binding protein (OSB) (3):
- LOC109709007 (protein OSB2, chloroplastic)
- LOC109712468 (protein OSB1, mitochondrial-like)
- Aco005228
